# Inositol phosphate metabolism - Burkholderia latens
KEGG pathway blat00562
Organism: Burkholderia latens (Prokaryotes > Bacteria > Betaproteobacteria > Burkholderia)
The steps and any description are KEGG's general ones. This genome's genes are matched to them by orthology.
Class: Metabolism > Carbohydrate metabolism

[Reactions]
1D-myo-Inositol 3-phosphate => myo-Inositol. 1D-myo-Inositol 3-phosphate + H2O <=> myo-Inositol + Orthophosphate (R01187, EC 3.1.3.25). Catalysed by myo-inositol-1(or 4)-monophosphatase: WK25_10075.
1-Phosphatidyl-D-myo-inositol => Inositol 1-phosphate. 1-Phosphatidyl-D-myo-inositol + H2O <=> Inositol 1-phosphate + 1,2-Diacyl-sn-glycerol (R03332, EC 3.1.4.3, 4.6.1.13). Catalysed by phospholipase C: WK25_05560, WK25_14310, WK25_21030, WK25_24070, WK25_24865; 1-phosphatidylinositol phosphodiesterase: WK25_26120.
Inositol 1-phosphate => myo-Inositol. Inositol 1-phosphate + H2O <=> myo-Inositol + Orthophosphate (R01185, EC 3.1.3.25). Catalysed by myo-inositol-1(or 4)-monophosphatase: WK25_10075.
myo-Inositol <=> 2,4,6/3,5-Pentahydroxycyclohexanone. myo-Inositol + NAD+ <=> 2,4,6/3,5-Pentahydroxycyclohexanone + NADH + H+ (R01183, EC 1.1.1.18). Catalysed by myo-inositol 2-dehydrogenase / D-chiro-inositol 1-dehydrogenase: WK25_06965.
2,4,6/3,5-Pentahydroxycyclohexanone <=> 3D-3,5/4-Trihydroxycyclohexane-1,2-dione. 2,4,6/3,5-Pentahydroxycyclohexanone <=> 3D-3,5/4-Trihydroxycyclohexane-1,2-dione + H2O (R02782, EC 4.2.1.44). Catalysed by inosose dehydratase: WK25_06930, WK25_06970.
3D-3,5/4-Trihydroxycyclohexane-1,2-dione => 5-Deoxy-D-glucuronate. 3D-3,5/4-Trihydroxycyclohexane-1,2-dione + H2O <=> 5-Deoxy-D-glucuronate (R08603, EC 3.7.1.22). Catalysed by 3D-(3,5/4)-trihydroxycyclohexane-1,2-dione acylhydrolase (decyclizing): WK25_06935.
5-Deoxy-D-glucuronate <=> 2-Deoxy-5-keto-D-gluconic acid (R08503, EC 5.3.1.30). Catalysed by 5-deoxy-glucuronate isomerase: WK25_06925.
2-Deoxy-5-keto-D-gluconic acid => 2-Deoxy-5-keto-D-gluconic acid 6-phosphate. 2-Deoxy-5-keto-D-gluconic acid + ATP <=> 2-Deoxy-5-keto-D-gluconic acid 6-phosphate + ADP (R05661, EC 2.7.1.92). Catalysed by 5-dehydro-2-deoxygluconokinase: WK25_06940.
3-Oxopropanoate => Acetyl-CoA. 3-Oxopropanoate + CoA + NAD+ <=> Acetyl-CoA + CO2 + NADH + H+ (R00705, EC 1.2.1.18, 1.2.1.27). Catalysed by malonate-semialdehyde dehydrogenase (acetylating) / methylmalonate-semialdehyde dehydrogenase: WK25_06985, WK25_22840, WK25_23985, WK25_27090.
3-Oxopropanoate => Acetyl-CoA. 3-Oxopropanoate + CoA + NADP+ <=> Acetyl-CoA + CO2 + NADPH + H+ (R00706, EC 1.2.1.18). Catalysed by malonate-semialdehyde dehydrogenase (acetylating) / methylmalonate-semialdehyde dehydrogenase: WK25_06985, WK25_22840, WK25_23985, WK25_27090.
Glycerone phosphate => D-Glyceraldehyde 3-phosphate. D-Glyceraldehyde 3-phosphate <=> Glycerone phosphate (R01015, EC 5.3.1.1). Catalysed by triosephosphate isomerase (TIM): WK25_10980.
myo-Inositol 4-phosphate => myo-Inositol. myo-Inositol 4-phosphate + H2O <=> myo-Inositol + Orthophosphate (R01186, EC 3.1.3.25). Catalysed by myo-inositol-1(or 4)-monophosphatase: WK25_10075.
1D-chiro-Inositol <=> 1-Keto-D-chiro-inositol. 1D-chiro-Inositol + NAD+ <=> 1-Keto-D-chiro-inositol + NADH + H+ (R09951, EC 1.1.1.369). Catalysed by myo-inositol 2-dehydrogenase / D-chiro-inositol 1-dehydrogenase: WK25_06965.
